Type II secretion/Type IV pili in Levilactobacillus brevis LMT1-73

Genome GCF_003813165.1 (Bacilli); 4 of 27 orthologous groups present.

- GspE, Type II secretion system/type IV pilus assembly ATPase GspE/PulE/PilB (COG2804): EGU21_RS06635 (WP_011667934.1, 321 aa)
- GspF, Type II secretion system/type IV pilus membrane platform protein GspF/PulF/PilC (COG1459): EGU21_RS06640 (WP_225353912.1, 352 aa)
- GspO, Type II secretion system/type IV prepilin peptidase GspO/PulO/PilD (COG1989): EGU21_RS11055 (WP_039107664.1, 215 aa)
- PilF, Type IV pilus assembly pilotin PilF, contains TPR repeats (COG3063): EGU21_RS08465 (WP_039104574.1, 419 aa)
Not found in this genome: EpsS (COG6003), FimT (COG4970), GspC (COG3031), GspD (COG1450), GspL (COG4972), GspM (COG3166), GspN (COG6001), GspO (COG2165), GspS (COG6002), ComE (COG4796), PulJ (COG4795), PilO (COG3167), FimV (COG3170), PilA (COG4969), PilE (COG4968), PilJ (COG6004), PilT (COG2805), PilV (COG4967), PilW (COG4966), PilX (COG4726), PilY1 (COG3419), PilX2 (COG6006), PilY2 (COG6005)
